Organism: Pseudotabrizicola algicola. Proteins placed by automatic annotation (unreviewed entries).

Sub-pathway: protein N(6)-(lipoyl)lysine from octanoyl-[acyl-carrier-protein]
Step 1 of 2: lipoyl(octanoyl) transferase (EC 2.3.1.181). Genes: lipB (G3572_03765, A0A6B3RK80)
  octanoyl-[ACP] + L-lysyl-[protein] = N(6)-octanoyl-L-lysyl-[protein] + holo-[ACP] + H(+) [RHEA:17665]
Step 2 of 2: lipoyl synthase (EC 2.8.1.8). Genes: lipA (G3572_01975, A0A6B3RID9)
  [[Fe-S] cluster scaffold protein carrying a second [4Fe-4S](2+) cluster] + N(6)-octanoyl-L-lysyl-[protein] + 2 oxidized [2Fe-2S]-[ferredoxin] + 2 S-adenosyl-L-methionine + 4 H(+) = [[Fe-S] cluster scaffold protein] + N(6)-[(R)-dihydrolipoyl]-L-lysyl-[protein] + 4 Fe(3+) + 2 hydrogen sulfide + 2 5'-deoxyadenosine + 2 L-methionine + 2 reduced [2Fe-2S]-[ferredoxin] [RHEA:16585]

Pathway: protein lipoylation via endogenous pathway (protein modification) in Pseudotabrizicola algicola.
